TRNA-queuosine biosynthesis in Dyella thiooxydans

Class: tRNA modification. Proteins placed by automatic annotation (unreviewed entries).

Member: preQ1 synthase (EC 1.7.1.13). Genes: queF (ATSB10_32060, A0A160N434)
  7-aminomethyl-7-carbaguanine + 2 NADP(+) = 7-cyano-7-carbaguanine + 2 NADPH + 3 H(+) [RHEA:13409]
Member: tRNA-guanosine(34) preQ1 transglycosylase (EC 2.4.2.29). Genes: tgt (ATSB10_18110, A0A161JXB8)
  7-aminomethyl-7-carbaguanine + guanosine(34) in tRNA = 7-aminomethyl-7-carbaguanosine(34) in tRNA + guanine [RHEA:24104]
Member: S-adenosylmethionine:tRNA ribosyltransferase-isomerase (EC 2.4.99.17). Genes: queA (ATSB10_20240, A0A160N253)
  7-aminomethyl-7-carbaguanosine(34) in tRNA + S-adenosyl-L-methionine = epoxyqueuosine(34) in tRNA + adenine + L-methionine + 2 H(+) [RHEA:32155]
Member: epoxyqueuosine reductase (EC 1.17.99.6). Genes: queG (ATSB10_12320, A0A160MZD2)
  epoxyqueuosine(34) in tRNA + AH2 = queuosine(34) in tRNA + A + H2O [RHEA:32159]
